Protein homeostasis > ubiquitin-proteasome system > ubiquitin-fold protein conjugation > Cullin-based ubiquitylation complexes > CUL4-DDB1 E3 ubiquitin ligase complexes > substrate adaptor activities > COP1-SPA substrate adaptor subcomplex > regulator component SPA
Chenopodium quinoa, MapMan bin assignment (PLAZA 5.0)

Identifier: 19.2.2.8.3.4.4.2
Parent bin: Protein homeostasis > ubiquitin-proteasome system > ubiquitin-fold protein conjugation > Cullin-based ubiquitylation complexes > CUL4-DDB1 E3 ubiquitin ligase complexes > substrate adaptor activities > COP1-SPA substrate adaptor subcomplex

Genes assigned to this bin (6):
- LOC110737651 (protein SPA1-RELATED 4-like)
- LOC110722653 (protein SPA1-RELATED 2-like)
- LOC110725180 (protein SUPPRESSOR OF PHYA-105 1-like)
- LOC110714511 (protein SUPPRESSOR OF PHYA-105 1-like)
- AUR62010805
- AUR62039206
